Organism: Homo sapiens

Components:
1. PDPK1 (3-phosphoinositide-dependent protein kinase 1, UniProt O15530)
2. TBL2 (Transducin beta-like protein 2, UniProt Q9Y4P3)

hu.MAP: huMAP3_08518.1
Evidence: machine learning method evidence used in automatic assertion (ECO:0008004)

Complex: Predicted complex PDPK1-TBL2
Complex Portal accession: CPX-24544